# Ribosome - Oryx dammah (scimitar-horned oryx)
KEGG pathway oda03010
Organism: Oryx dammah (scimitar-horned oryx) (Eukaryotes > Animals > Mammals > Artiodactyla)
The steps and any description are KEGG's general ones. This genome's genes are matched to them by orthology.
Class: Genetic Information Processing > Translation

Genes
- 120860065: large subunit 5.8S ribosomal RNA [K01986]
- MRPL1 (120861482): large subunit ribosomal protein L1 [K02863]
- MRPL10 (120867266): large subunit ribosomal protein L10 [K02864]
- 120857811: 60S ribosomal protein L10a-like [K02865]
- 120859614: large subunit ribosomal protein L11 [K02867]
- MRPL11 (120874739): large subunit ribosomal protein L11 [K02867]
- RPL11 (120855082): large subunit ribosomal protein L11e [K02868]
- RPL12 (120852032): large subunit ribosomal protein L12e [K02870]
- 120854391: large subunit ribosomal protein L12e [K02870]
- 120866575: large subunit ribosomal protein L13 [K02871]
- MRPL13 (120878887): large subunit ribosomal protein L13 [K02871]
- 120858434: LOW QUALITY PROTEIN: 60S ribosomal protein L13a-like [K02872]
- RPL13A (120872134): 60S ribosomal protein L13a isoform X1 [K02872]
- MRPL14 (120870093): large subunit ribosomal protein L14 [K02874]
- 120859495: 50S ribosomal protein L15 [K02876]
- 120865486: 39S ribosomal protein L15, mitochondrial-like [K02876]
- RPL15 (120865891): large subunit ribosomal protein L15e [K02877]
- 120866798: large subunit ribosomal protein L15e [K02877]
- MRPL16 (120877130): large subunit ribosomal protein L16 [K02878]
- MRPL17 (120876540): large subunit ribosomal protein L17 [K02879]
- 120879338: large subunit ribosomal protein L17 [K02879]
- 120859491: large subunit ribosomal protein L18 [K02881]
- MRPL18 (120862815): large subunit ribosomal protein L18 [K02881]
- 120861928: large subunit ribosomal protein L18Ae [K02882]
- RPL18A (120864244): large subunit ribosomal protein L18Ae [K02882]
- 120867935: large subunit ribosomal protein L18e [K02883]
- RPL18 (120872187): large subunit ribosomal protein L18e [K02883]
- MRPL19 (120851424): large subunit ribosomal protein L19 [K02884]
- MRPL2 (120870087): large subunit ribosomal protein L2 [K02886]
- MRPL20 (120880644): large subunit ribosomal protein L20 [K02887]
- MRPL21 (120874137): large subunit ribosomal protein L21 [K02888]
- 120851441: 60S ribosomal protein L21-like [K02889]
- 120862496: 60S ribosomal protein L21-like [K02889]
- MRPL22 (120864401): large subunit ribosomal protein L22 [K02890]
- RPL22L1 (120869722): 60S ribosomal protein L22-like 1 [K02891]
- MRPL23 (120874174): large subunit ribosomal protein L23 [K02892]
- 120856859: 60S ribosomal protein L23a-like [K02893]
- 120864764: 60S ribosomal protein L23a-like [K02893]
- 120867511: 60S ribosomal protein L23a-like [K02893]
- 120881489: 60S ribosomal protein L23a-like [K02893]
- 120853512: 60S ribosomal protein L23-like [K02894]
- MRPL24 (120855673): large subunit ribosomal protein L24 [K02895]
- RPL24 (120852179): large subunit ribosomal protein L24e [K02896]
- RSL24D1 (120853018): large subunit ribosomal protein L24e [K02896]
- RPL26 (120866001): large subunit ribosomal protein L26e [K02898]
- RPL26L1 (120879668): large subunit ribosomal protein L26e [K02898]
- MRPL27 (120867346): large subunit ribosomal protein L27 [K02899]
- RPL27 (120867135): large subunit ribosomal protein L27e [K02901]
- 120883332: large subunit ribosomal protein L27e [K02901]
- MRPL28 (120854942): large subunit ribosomal protein L28 [K02902]
- RPL28 (120871915): large subunit ribosomal protein L28e [K02903]
- 120857014: 60S ribosomal protein L29-like [K02905]
- 120862944: 60S ribosomal protein L29-like [K02905]
- MRPL3 (120857034): large subunit ribosomal protein L3 [K02906]
- 120860382: large subunit ribosomal protein L3 [K02906]
- MRPL30 (120883584): large subunit ribosomal protein L30 [K02907]
- MRPL32 (120877750): large subunit ribosomal protein L32 [K02911]
- MRPL33 (120851555): large subunit ribosomal protein L33 [K02913]
- RPL34 (120861739): large subunit ribosomal protein L34e [K02915]
- 120883137: large subunit ribosomal protein L34e [K02915]
- MRPL35 (120851503): large subunit ribosomal protein L35 [K02916]
- RPL35 (120851988): 60S ribosomal protein L35 [K02918]
- 120863269: 60S ribosomal protein L35-like [K02918]
- 120864850: 60S ribosomal protein L35-like [K02918]
- MRPL36 (120879283): large subunit ribosomal protein L36 [K02919]
- RPL36 (120864860): 60S ribosomal protein L36 [K02920]
- 120868871: 60S ribosomal protein L36-like [K02920]
- RPL37A (120854418): 60S ribosomal protein L37a isoform X1 [K02921]
- 120877614: 60S ribosomal protein L37a-like [K02921]
- 120857933: 60S ribosomal protein L37-like [K02922]
- 120866420: 60S ribosomal protein L39-like [K02924]
- RPL3 (120857625): large subunit ribosomal protein L3e [K02925]
- RPL3L (120873137): large subunit ribosomal protein L3e [K02925]
- MRPL4 (120863984): large subunit ribosomal protein L4 [K02926]
- UBA52 (120864291): ubiquitin-large subunit ribosomal protein L40e [K02927]
- 120865220: 60S ribosomal protein L36a-like [K02929]
- MRPL12 (120866882): large subunit ribosomal protein L7/L12 [K02935]
- RPL7A (120852186): 60S ribosomal protein L7a [K02936]
- RPL8 (120878700): large subunit ribosomal protein L8e [K02938]
- MRPL9 (120855863): large subunit ribosomal protein L9 [K02939]
- RPLP0 (120871147): large subunit ribosomal protein LP0 [K02941]
- 120875663: LOW QUALITY PROTEIN: 60S acidic ribosomal protein P1-like [K02942]
- RPLP2 (120874218): large subunit ribosomal protein LP2 [K02943]
- 120882642: large subunit ribosomal protein LP2 [K02943]
- MRPS10 (120870120): small subunit ribosomal protein S10 [K02946]
- 120869815: small subunit ribosomal protein S10e [K02947]
- 120859499: small subunit ribosomal protein S11 [K02948]
- MRPS11 (120875660): small subunit ribosomal protein S11 [K02948]
- 120861586: small subunit ribosomal protein S11e [K02949]
- RPS11 (120872133): small subunit ribosomal protein S11e [K02949]
- MRPS12 (120872462): small subunit ribosomal protein S12 [K02950]
- 120875393: small subunit ribosomal protein S13e [K02953]
- RPS13 (120876413): small subunit ribosomal protein S13e [K02953]
- MRPS14 (120880570): small subunit ribosomal protein S14 [K02954]
- RPS14 (120863418): small subunit ribosomal protein S14e [K02955]
- 120871003: small subunit ribosomal protein S14e [K02955]
- MRPS15 (120856406): small subunit ribosomal protein S15 [K02956]
- 120865716: 40S ribosomal protein S15a [K02957]
- 120880597: 40S ribosomal protein S15-like [K02958]
- MRPS16 (120865306): small subunit ribosomal protein S16 [K02959]
- RPS16 (120872458): small subunit ribosomal protein S16e [K02960]
- 120865114: 40S ribosomal protein S17-like [K02962]
- MRPS18C (120861525): small subunit ribosomal protein S18 [K02963]
- MRPS18A (120870091): small subunit ribosomal protein S18 [K02963]
- RPS18 (120869847): small subunit ribosomal protein S18e [K02964]
- 120873040: small subunit ribosomal protein S18e [K02964]
- 120854753: small subunit ribosomal protein S19e [K02966]
- RPS19 (120872459): small subunit ribosomal protein S19e [K02966]
- MRPS2 (120859473): small subunit ribosomal protein S2 [K02967]
- 120857732: 40S ribosomal protein S20-like [K02969]
- 120874442: 40S ribosomal protein S20-like [K02969]
- RPS20 (120878588): 40S ribosomal protein S20 [K02969]
- MRPS21 (120855944): small subunit ribosomal protein S21 [K02970]
- 120863469: small subunit ribosomal protein S21e [K02971]
- RPS21 (120868803): small subunit ribosomal protein S21e [K02971]
- RPS23 (120863308): small subunit ribosomal protein S23e [K02973]
- 120872114: small subunit ribosomal protein S23e [K02973]
- 120856443: 40S ribosomal protein S26-like [K02976]
- RPS27A (120851825): ubiquitin-40S ribosomal protein S27a [K02977]
- 120856982: ubiquitin-40S ribosomal protein S27a-like [K02977]
- 120861088: ubiquitin-40S ribosomal protein S27a-like [K02977]
- 120871609: ubiquitin-40S ribosomal protein S27a-like [K02977]
- 120873886: ubiquitin-40S ribosomal protein S27a-like [K02977]
- 120877864: ubiquitin-like [K02977]
- 120864605: 40S ribosomal protein S29-like [K02980]
- 120879085: 40S ribosomal protein S29-like [K02980]
- RPS2 (120873160): small subunit ribosomal protein S2e [K02981]
- RPS3 (120876788): small subunit ribosomal protein S3e [K02985]
- 120859498: small subunit ribosomal protein S4 [K02986]
- 120865482: 40S ribosomal protein S4, X isoform-like [K02987]
- RPS4X (120881981): 40S ribosomal protein S4, X isoform [K02987]
- 120859493: small subunit ribosomal protein S5 [K02988]
- MRPS5 (120883523): small subunit ribosomal protein S5 [K02988]
- 120853234: 40S ribosomal protein S6-like [K02991]
- 120856694: 40S ribosomal protein S6-like [K02991]
- 120860318: 40S ribosomal protein S6-like [K02991]
- RPS6 (120862427): 40S ribosomal protein S6 [K02991]
- 120865339: 40S ribosomal protein S6-like [K02991]
- 120878001: 40S ribosomal protein S6-like [K02991]
- MRPS7 (120866763): small subunit ribosomal protein S7 [K02992]
- RPS7 (120864329): small subunit ribosomal protein S7e [K02993]
- 120880824: small subunit ribosomal protein S7e [K02993]
- RPS8 (120856245): small subunit ribosomal protein S8e [K02995]
- MRPS9 (120851220): small subunit ribosomal protein S9 [K02996]
- 120859918: small subunit ribosomal protein S9 [K02996]
- RPS9 (120871871): small subunit ribosomal protein S9e [K02997]
- 120856170: 40S ribosomal protein SA-like [K02998]
- RACK1 (120863810): receptor of activated protein C kinase 1 [K14753]
- MRPL58 (120866766): peptidyl-tRNA hydrolase ICT1 (large subunit ribosomal protein L58) [K15033; EC 3.1.1.29]
- MRPS18B (120870520): small subunit ribosomal protein S18b, mitochondrial [K16174]
- AURKAIP1 (120880639): aurora kinase A-interacting protein (small subunit ribosomal protein S38) [K16830]
- MRPS22 (120857893): small subunit ribosomal protein S22 [K17401]
- MRPS23 (120866487): small subunit ribosomal protein S23 [K17402]
- MRPS24 (120867913): small subunit ribosomal protein S24 [K17403]
- MRPS25 (120868097): small subunit ribosomal protein S25 [K17404]
- MRPS26 (120868879): small subunit ribosomal protein S26 [K17405]
- MRPS27 (120879630): small subunit ribosomal protein S27 [K17406]
- 120878993: small subunit ribosomal protein S28 [K17407]
- DAP3 (120855741): small subunit ribosomal protein S29 [K17408]
- MRPS30 (120879449): small subunit ribosomal protein S30 [K17409]
- MRPS31 (120883087): small subunit ribosomal protein S31 [K17410]
- 120854627: small subunit ribosomal protein S33 [K17411]
- MRPS33 (120877659): small subunit ribosomal protein S33 [K17411]
- MRPS34 (120873036): small subunit ribosomal protein S34 [K17412]
- MRPS35 (120858513): small subunit ribosomal protein S35 [K17413]
- 120854496: small subunit ribosomal protein S36 [K17414]
- KGD4 (120879609): small subunit ribosomal protein S36 [K17414]
- MRPL37 (120856102): large subunit ribosomal protein L37 [K17418]
- 120879402: large subunit ribosomal protein L37 [K17418]
- MRPL38 (120866752): large subunit ribosomal protein L38 [K17419]
- MRPL39 (120853574): large subunit ribosomal protein L39 [K17420]
- MRPL41 (120852237): large subunit ribosomal protein L41 [K17422]
- 120852981: large subunit ribosomal protein L42 [K17423]
- MRPL42 (120858378): large subunit ribosomal protein L42 [K17423]
- MRPL43 (120873679): large subunit ribosomal protein L43 [K17424]
- MRPL44 (120854460): large subunit ribosomal protein L44 [K17425; EC 3.1.26.-]
- MRPL46 (120875659): large subunit ribosomal protein L46 [K17427]
- MRPL47 (120871475): large subunit ribosomal protein L47 [K17428]
- MRPL48 (120876790): large subunit ribosomal protein L48 [K17429]
- MRPL49 (120874702): large subunit ribosomal protein L49 [K17430]
- MRPL50 (120863965): large subunit ribosomal protein L50 [K17431]
- MRPL51 (120858718): large subunit ribosomal protein L51 [K17432]
- MRPL52 (120853415): large subunit ribosomal protein L52 [K17433]
- MRPL54 (120864812): large subunit ribosomal protein L54 [K17435]
- 120861934: large subunit ribosomal protein L55 [K17436]
- MRPL55 (120864334): large subunit ribosomal protein L55 [K17436]
- PTCD3 (120851489): pentatricopeptide repeat domain-containing protein 3 (small subunit ribosomal protein S39) [K17659]
